Organism: Ceratophyllum demersum
Source: MapMan bin assignment (PLAZA 5.0)

Genes assigned to this bin (2):
- CDE05G0849
- CDE11G0457

MapMan bin: Cellular respiration > pyruvate oxidation > mitochondrial pyruvate dehydrogenase complex > dihydrolipoamide dehydrogenase component E3
Identifier: 2.2.1.3
Parent bin: Cellular respiration > pyruvate oxidation > mitochondrial pyruvate dehydrogenase complex
